allantoin degradation to ureidoglycolate I (urea producing)

Organism: Quercus lobata
Source: ValleyoakCyc enzyme list, placed on PMN pathways by enzyme name (computationally predicted pathway/genome database)

Reaction steps:
1. (S)-(+)-allantoin + H2O => H+ + allantoate (EC 3.5.2.5; ALLANTOINASE-RXN)
   enzyme: allantoinase, encoded by QL05P039856
2. H2O + allantoate => (S)-ureidoglycolate + urea (EC 3.5.3.4; ALLANTOICASE-RXN)
   no enzyme is linked to this step in the database

Genes (1): ALN

Identifier: PWY-5697
Pathway class: Allantoin Degradation
Evidence in the reference record: computational

Summary (from the reference record of this pathway):
Many organisms that degrade (S)-(+)-allantoin do so with the concomitant production of urea. There are two steps in which urea can form during allantoin degradation, and the first of them is the conversion of allantoate to (S)-ureidoglycolate (other organisms can perform this conversion with production of ammonia, see allantoin degradation to ureidoglycolate II (ammonia producing)). The enzyme responsible for this reaction is allantoicase, also known as allantoate amidinohydrolase. The urea that is formed is usually broken down to ammonia, either directly, by the enzyme urease, or in two steps, via the intermediate urea-1-carboxylate (see Urea Degradation).
